Organism: Paracoccus aurantiacus. Proteins placed by automatic annotation (unreviewed entries).

Sub-pathway: D-glyceraldehyde 3-phosphate and glycerone phosphate from D-glucose
Step 2 of 4: glucose-6-phosphate isomerase (EC 5.3.1.9). Genes: pgi (FQV27_11840, A0A5C6S244)
  alpha-D-glucose 6-phosphate = beta-D-fructose 6-phosphate [RHEA:11816]

Sub-pathway: D-glyceraldehyde 3-phosphate from glycerone phosphate
Step 1 of 1: triose-phosphate isomerase (EC 5.3.1.1). Genes: FQV27_16380 (A0A5C6RUM3), tpiA (FQV27_03985, A0A5C6S984)
  D-glyceraldehyde 3-phosphate = dihydroxyacetone phosphate [RHEA:18585]

Sub-pathway: pyruvate from D-glyceraldehyde 3-phosphate
Step 2 of 5: phosphoglycerate kinase (EC 2.7.2.3). Genes: pgk (FQV27_12120, A0A5C6S541)
  (2R)-3-phosphoglycerate + ATP = (2R)-3-phospho-glyceroyl phosphate + ADP [RHEA:14801]
Step 3 of 5: phosphoglycerate mutase (2,3-diphosphoglycerate-dependent) (EC 5.4.2.11); phosphoglycerate mutase (2,3-diphosphoglycerate-independent) (EC 5.4.2.12). Genes: gpmI (FQV27_13740, A0A5C6S1E8)
  (2R)-2-phosphoglycerate = (2R)-3-phosphoglycerate [RHEA:15901]
Step 4 of 5: phosphopyruvate hydratase (EC 4.2.1.11). Genes: eno (FQV27_02175, A0A5C6S9A0)
  (2R)-2-phosphoglycerate = phosphoenolpyruvate + H2O [RHEA:10164]
Step 5 of 5: pyruvate kinase (EC 2.7.1.40). Genes: pyk (FQV27_10670, A0A5C6S0U5)
  pyruvate + ATP = phosphoenolpyruvate + ADP + H(+) [RHEA:18157]

Pathway: glycolysis (carbohydrate degradation) in Paracoccus aurantiacus.
